Drug-mediated inhibition of ERBB2 signaling

Organism: Caenorhabditis elegans
Source: Reactome R-CEL-9652282

Inferred computationally, by protein orthology, from the curated human pathway; names of forms and residue numbers follow that pathway's proteins.

Parent pathway: Signaling by ERBB2

References, PMID: 28274957, 18978815, 15173008, 2566907, 1350088, 15093539, 11278435, 15374980, 20145185, 15256466, 12214266, 17942920, 17575237, 29490608, 18408761

Steps:

(1) ERBB2 binds TKIs
Inputs: ERBB2:ERBIN:HSP90:CDC37 [plasma membrane] + TKIs (ERBB2) [cytosol]
Outputs: ERBB2:TKIs:ERBIN:HSP90:CDC37 [plasma membrane]
Where:
  ERBB2:ERBIN:HSP90:CDC37 = complex of HSP90, ERBB2 (let-23), CDC37, Ghost homologue of ERBIN
  HSP90 = complex of 2 HSP90AA1 (hsp-90)
  CDC37 = complex of 2 cdc-37(1-378)
  TKIs (ERBB2) = any of AEE788, AZ5104, Afatinib, CP-724714, CI-1033, Tykerb, HKI-272, Sapitinib, XL647
  AEE788 = AEE788 [Guide to Pharmacology:7643]
  AZ5104 = AZ5104 [Guide to Pharmacology:11580]
  Afatinib = afatinib [Guide to Pharmacology:5667]
  CP-724714 = CP-724714 [Guide to Pharmacology:7883]
  CI-1033 = canertinib [Guide to Pharmacology:5675]
  Tykerb = lapatinib [Guide to Pharmacology:5692]
  HKI-272 = neratinib [Guide to Pharmacology:5686]
  Sapitinib = sapitinib [Guide to Pharmacology:7717]
  XL647 = tesevatinib [Guide to Pharmacology:7944]
  ERBB2:TKIs:ERBIN:HSP90:CDC37 = complex of ERBB2:TKIs, HSP90, CDC37, Ghost homologue of ERBIN
  ERBB2:TKIs = complex of TKIs (ERBB2), ERBB2 (let-23)
References, PMID: 28274957, 11278435, 15173008, 15374980, 20145185, 15256466, 12214266, 17942920, 17575237, 18408761

Participating genes (3): cdc-37, hsp-90, let-23